Organism: Rattus norvegicus (translated from human by orthology)
Modification: phosphorylation

Substrates and sites (the sources may list a subunit or partner of the modifying enzyme):
1. Eef2k: Ser70 [SIGNOR; PMID 35513296]; Ser73 [HPRD, PhosphoSite, SIGNOR, phosphoELM; PMID 35513296]
2. Eif4ebp1: Thr35 [SIGNOR; PMID 9465032]; Thr36 [SIGNOR; PMID 12747827, 23486913]; Thr44 [SIGNOR; PMID 9465032]; Thr45 [REACH, SIGNOR; PMID 26608079, 28374905, 12747827, 23486913]; Ser64 [SIGNOR; PMID 12747827, 23486913]; Thr69 [REACH, SIGNOR; PMID 29611762, 10942774, 12747827, 23486913]
3. Iscu: Ser14 [SIGNOR; PMID 23508953]
4. Maf1: Ser68 [SIGNOR; PMID 20516213]; Ser75 [SIGNOR; PMID 20516213]
5. Rps6kb1: Thr389 [REACH, SIGNOR; PMID 28249155, 10567431, 10579915, 15809305, 17510057]; Thr390 [SIGNOR; PMID 11914378]; Thr412 [REACH, SIGNOR; PMID 28249155, 10567431, 10579915, 15809305, 17510057]
6. Sgk1: Ser421 [SIGNOR; PMID 18925875, 18570873]
7. Tfeb: Ser201 [SIGNOR; PMID 22343943]

Enzyme: Akt1s1